Nitrate reduction (assimilation) in Bipolaris maydis C5

Class: Nitrogen metabolism. Proteins placed by automatic annotation (unreviewed entries).

Member: nitrite reductase [NAD(P)H] (EC 1.7.1.4); nitrite reductase (NADH) (EC 1.7.1.15). Genes: COCHEDRAFT_1171767 (M2U590)
  NH4(+) + 3 NAD(+) + 2 H2O = nitrite + 3 NADH + 5 H(+) [RHEA:24628]
  NH4(+) + 3 NADP(+) + 2 H2O = nitrite + 3 NADPH + 5 H(+) [RHEA:24632]
